Pathway: Folate transport and metabolism - Hydrocarboniclastica marina
KEGG pathway hmi04981
Organism: Hydrocarboniclastica marina (Prokaryotes > Bacteria > other Gammaproteobacteria > Hydrocarboniclastica)
Genes are placed on KEGG's reference pathway by orthology. The organism may not use every step.
Class: Organismal Systems > Digestive system

Genes
soil367_14125: 5-formyltetrahydrofolate cyclo-ligase [K01934; EC 6.3.3.2]
soil367_04000: dihydrofolate reductase [K00287; EC 1.5.1.3]
soil367_03535: serine hydroxymethyltransferase [K00600; EC 2.1.2.1]
soil367_03995: thymidylate synthase [K00560; EC 2.1.1.45]
soil367_09665: methionine synthase [K00548; EC 2.1.1.13]
